# ABC transporters - Cedecea neteri SSMD04
KEGG pathway cnt02010
Organism: Cedecea neteri SSMD04 (Prokaryotes > Bacteria > Enterobacteria > Cedecea)
The steps and any description are KEGG's general ones. This genome's genes are matched to them by orthology.
Class: Environmental Information Processing > Membrane transport

The ATP-binding cassette (ABC) transporters form one of the largest known protein families, and are widespread in bacteria, archaea, and eukaryotes. They couple ATP hydrolysis to active transport of a wide variety of substrates such as ions, sugars, lipids, sterols, peptides, proteins, and drugs. The structure of a prokaryotic ABC transporter usually consists of three components; typically two integral membrane proteins each having six transmembrane segments, two peripheral proteins that bind and hydrolyze ATP, and a periplasmic (or lipoprotein) substrate-binding protein. Many of the genes for the three components form operons as in fact observed in many bacterial and archaeal genomes. On the other hand, in a typical eukaryotic ABC transporter, the membrane spanning protein and the ATP-binding protein are fused, forming a multi-domain protein with the membrane-spanning domain (MSD) and the nucleotide-binding domain (NBD).

[Interactions and regulation (reference wiring, genes placed by orthology)]
- Sulfate/Thiosulfate is linked to the complex of JT31_18605 [cysA] + cysW + JT31_18595 [cysU] + JT31_18590 [cysP] (relation type not given).
- Orthophosphate is linked to the complex of JT31_12560 [pstB] + pstA + pstC + JT31_12545 [pstS] (relation type not given).
- L-Lysine/L-Arginine/L-Ornithine is linked to the complex of JT31_02890 [argT]/JT31_19315 [argT] + JT31_19330 [hisQ] + JT31_19335 [hisM] + JT31_19340 [hisP] (relation type not given).
- L-Glutamine is linked to the complex of glnQ + glnP + glnH (relation type not given).
- Orthophosphoric monoester is linked to the complex of JT31_15585 [phnC] + JT31_15570 [phnE]/JT31_15575 [phnE] + JT31_15580 [phnD] (relation type not given).
- L-Histidine is linked to the complex of JT31_19340 [hisP] + JT31_19330 [hisQ] + JT31_19335 [hisM] + JT31_19325 [hisJ] (relation type not given).
- Taurine is linked to the complex of tauB + JT31_15390 [tauC] + tauA (relation type not given).
- Alkanesulfonate is linked to the complex of ssuB + ssuC + JT31_05045 [ssuA] (relation type not given).
- 4-Amino-5-hydroxymethyl-2-methylpyrimidine/N-Formyl-4-amino-5-aminomethyl-2-methylpyrimidine is linked to the complex of JT31_20865 [thiZ] + JT31_20860 [thiX] + JT31_20855 [thiY] (relation type not given).
- L-Arginine is linked to the complex of JT31_05385 [artP] + JT31_05395 [artQ] + artM + JT31_05390 [artI] + JT31_05405 [artJ] (relation type not given).
- L-Glutamate/L-Aspartate is linked to the complex of artP + JT31_06480 [gltJ] + JT31_06485 [gltK] + JT31_06475 [gltI] (relation type not given).
- Spermidine/Putrescine is linked to the complex of potA + potB + potC + potD (relation type not given).
- Thiamine is linked to the complex of thiQ + thiP + tbpA (relation type not given).
- Fe3+ is linked to the complex of JT31_04085 [afuC]/JT31_04985 [afuC] + JT31_04090 [afuB]/JT31_04980 [afuB] + JT31_04095 [afuA]/JT31_04975 [afuA] (relation type not given).
- Molybdate is linked to the complex of JT31_06070 [modF] + modC + modB + modA/JT31_10915 [modA] (relation type not given).
- L-Cystine is linked to the complex of JT31_21240 [tcyC] + JT31_21235 [tcyB] + JT31_21225 [tcyA] (relation type not given).
- L-Amino acid is linked to the complex of JT31_14455 [aapP] + JT31_14460 [aapM] + JT31_14465 [aapQ] + JT31_14470 [aapJ] (relation type not given).
- Lipoprotein is linked to the complex of lolD + JT31_04145 [lolC_E_F]/JT31_04155 [lolC_E_F] (relation type not given).
- Putrescine is linked to the complex of JT31_05420 [potI] + potG + JT31_05435 [potF] + JT31_05425 [potH] (relation type not given).
- Lipopolysaccharide is linked to the complex of JT31_14735 [lptB] + JT31_15155 [lptG] + JT31_15150 [lptF] (relation type not given).
- Heme is linked to the complex of JT31_19120 [ccmA] + JT31_19125 [ccmB] + JT31_19130 [ccmC] (relation type not given).
- Maltose/Maltodextrin is linked to the complex of JT31_11070 [malK] + malG + malF + malE (relation type not given).
- Betaine/Choline/L-Proline is linked to the complex of JT31_16950 [proV] + JT31_16945 [proW] + proX (relation type not given).
- Betaine/Choline/L-Proline is linked to the complex of JT31_02360 [opuA] group (JT31_02360 [opuA], JT31_05790 [opuA], JT31_17880 [opuA], JT31_22380 [opuA]) + JT31_02345 [opuBD] group (JT31_02345 [opuBD], JT31_02355 [opuBD], JT31_05785 [opuBD], JT31_05795 [opuBD], JT31_17885 [opuBD], JT31_17890 [opuBD], JT31_22385 [opuBD], JT31_22390 [opuBD]) + JT31_02350 [opuC] group (JT31_02350 [opuC], JT31_05800 [opuC], JT31_17895 [opuC], JT31_22395 [opuC]) (relation type not given).
- Galactose oligosaccharide/Cyclomaltodextrin/Maltodextrin is linked to JT31_11070 [malK] (relation type not given).
- L-Valine/L-Leucine/L-Isoleucine is linked to the complex of livF + livG + livM + JT31_13670 [livH] + JT31_13655 [livK]/JT31_13665 [livK] (relation type not given).
- Mannitol/D-Sorbitol is linked to JT31_11070 [malK] (relation type not given).
- D-Methionine is linked to the complex of metN/JT31_18330 [metN] + JT31_02670 [metI] group (JT31_02670 [metI], JT31_08305 [metI], JT31_18085 [metI], JT31_18335 [metI]) + metQ group (metQ, JT31_02675 [metQ], JT31_18095 [metQ], JT31_18325 [metQ]) (relation type not given).
- Urea is linked to the complex of JT31_01470 [urtE]/JT31_05985 [urtE] + JT31_01475 [urtD] + JT31_01480 [urtC] + JT31_01485 [urtB] + JT31_01490 [urtA] (relation type not given).
- Oligopeptide is linked to the complex of JT31_22940 [oppF] + oppD + JT31_22930 [oppC] + oppB + JT31_00305 [oppA]/JT31_04880 [oppA]/JT31_22920 [oppA] (relation type not given).
- Dipeptide/Heme/5-Aminolevulinate is linked to the complex of dppF + dppD + JT31_12825 [dppC] + JT31_12830 [dppB] + JT31_01520 [dppA]/JT31_02845 [dppA]/JT31_12835 [dppA] (relation type not given).
- alpha,alpha-Trehalose/Maltose is linked to JT31_11070 [malK] (relation type not given).
- Glutathione is linked to the complex of JT31_20030 [gsiA] + JT31_20045 [gsiD] + JT31_00775 [gsiC]/JT31_20040 [gsiC] + JT31_20035 [gsiB] (relation type not given).
- Phospholipid is linked to the complex of JT31_14765 [mlaF] + JT31_14770 [mlaE] + JT31_14780 [mlaC] + JT31_14775 [mlaD] + JT31_14785 [mlaB] (relation type not given).
- Vitamin B12 is linked to the complex of JT31_03560 [btuD] + JT31_03570 [btuC] + JT31_08495 [btuF] (relation type not given).
- Fe(III)hydroxamate is linked to the complex of JT31_04560 [fhuD]/JT31_07855 [fhuD]/JT31_08525 [fhuD] + JT31_04555 [fhuB]/JT31_07850 [fhuB]/JT31_08520 [fhuB] + JT31_08530 [fhuC] (relation type not given).
- Adenosine/Inosine/Uridine is linked to the complex of JT31_09520 [bmpA] + JT31_09535 [nupC] + JT31_09525 [nupA] + JT31_09530 [nupB] (relation type not given).
- Zinc cation is linked to the complex of znuC + znuB + znuA (relation type not given).
- Fe2+/Manganese is linked to the complex of JT31_10615 [sitB] + JT31_10625 [sitD] + JT31_10620 [sitC] + JT31_10610 [sitA] (relation type not given).
- Methyl beta-D-galactoside is linked to the complex of JT31_19945 [mglA] + mglC + JT31_19940 [mglB] (relation type not given).
- D-Xylose is linked to the complex of JT31_12720 [xylG] + JT31_12715 [xylH] + xylF (relation type not given).
- AI-2/D-Ribose/D-Xylose is linked to the complex of JT31_04830 [rbsA]/JT31_10805 [rbsA]/JT31_12440 [rbsA] + rbsC group (rbsC, JT31_04820 [rbsC], JT31_04825 [rbsC], JT31_10810 [rbsC]) + JT31_04835 [rbsB]/JT31_10815 [rbsB]/JT31_12430 [rbsB] (relation type not given).
- D-Allose is linked to the complex of JT31_10780 [alsA] + JT31_10785 [alsC] + JT31_10775 [alsB] (relation type not given).
- sn-Glycerol 3-phosphate is linked to the complex of ugpC/JT31_00680 [ugpC] + JT31_00670 [ugpE]/JT31_13700 [ugpE] + JT31_00665 [ugpA]/JT31_13695 [ugpA] + JT31_00685 [ugpB]/JT31_13690 [ugpB] (relation type not given).
- myo-Inositol is linked to the complex of JT31_15670 [iatA] + JT31_15675 [iatP] + JT31_15665 [ibpA] (relation type not given).

[Genes]
- JT31_18590: thiosulfate transporter subunit [K02048]
- JT31_12045: sulfate transporter subunit [K23163]
- JT31_18595: sulfate/thiosulfate transporter subunit [K02046]
- cysW (JT31_18600): sulfate/thiosulfate transporter permease subunit [K02047]
- JT31_18605: sulfate/thiosulfate transporter subunit [K02045; EC 7.3.2.3]
- tauA (JT31_15380): taurine ABC transporter substrate-binding protein [K15551]
- JT31_15390: taurine transporter subunit [K15552]
- tauB (JT31_15385): taurine transporter ATP-binding subunit [K10831; EC 7.6.2.7]
- JT31_05045: alkanesulfonate transporter substrate-binding subunit [K15553]
- ssuC (JT31_05055): alkanesulfonate transporter permease subunit [K15554]
- ssuB (JT31_05060): aliphatic sulfonates transport ATP-binding subunit [K15555; EC 7.6.2.14]
- JT31_20855: thiamine biosynthesis protein [K15598]
- JT31_20860: ABC transporter permease [K15599]
- JT31_20865: ABC transporter ATPase [K15600]
- modA (JT31_06050): molybdate transporter [K02020]
- JT31_10915: molybdenum ABC transporter substrate-binding protein [K02020]
- modB (JT31_06045): molybdate ABC transporter permease [K02018]
- modC (JT31_06040): molybdate transporter ATP-binding protein [K02017; EC 7.3.2.5]
- JT31_06070: molybdenum ABC transporter ATP-binding protein [K05776]
- JT31_04095: ABC transporter substrate-binding protein [K02012]
- JT31_04975: iron ABC transporter substrate-binding protein [K02012]
- JT31_04090: ABC transporter permease [K02011]
- JT31_04980: spermidine/putrescine ABC transporter permease [K02011]
- JT31_04085: ABC transporter ATP-binding protein [K02010; EC 7.2.2.7]
- JT31_04985: lipase [K02010; EC 7.2.2.7]
- tbpA (JT31_08895): thiamine ABC transporter substrate-binding protein [K02064]
- thiP (JT31_08900): thiamine ABC transporter permease [K02063]
- thiQ (JT31_08905): thiamine ABC transporter ATP-binding protein [K02062; EC 7.6.2.15]
- potD (JT31_04130): spermidine/putrescine ABC transporter substrate-binding protein [K11069]
- potC (JT31_04125): spermidine/putrescine ABC transporter permease [K11070]
- potB (JT31_04120): spermidine/putrescine ABC transporter permease [K11071]
- potA (JT31_04115): putrescine/spermidine ABC transporter ATPase [K11072; EC 7.6.2.11]
- JT31_05435: spermidine/putrescine ABC transporter substrate-binding protein [K11073]
- JT31_05420: spermidine/putrescine ABC transporter permease [K11074]
- JT31_05425: spermidine/putrescine ABC transporter permease [K11075]
- potG (JT31_05430): putrescine transporter ATP-binding subunit [K11076; EC 7.6.2.16]
- proX (JT31_16940): glycine/betaine ABC transporter substrate-binding protein [K02002]
- JT31_16945: glycine/betaine ABC transporter permease [K02001]
- JT31_16950: glycine/betaine ABC transporter ATP-binding protein [K02000; EC 7.6.2.9]
- JT31_02350: glycine/betaine ABC transporter substrate-binding protein [K05845]
- JT31_05800: osmoprotectant uptake system substrate-binding protein [K05845]
- JT31_17895: quaternary ammonium transporter [K05845]
- JT31_22395: glycine/betaine ABC transporter substrate-binding protein [K05845]
- JT31_02345: glycine/betaine ABC transporter permease [K05846]
- JT31_02355: choline ABC transporter permease [K05846]
- JT31_05785: osmoprotectant uptake system permease [K05846]
- JT31_05795: osmoprotectant uptake system permease [K05846]
- JT31_17885: quaternary ammonium transporter [K05846]
- JT31_17890: ABC transporter permease [K05846]
- JT31_22385: ABC transporter permease [K05846]
- JT31_22390: ABC transporter permease [K05846]
- JT31_02360: glycine/betaine ABC transporter ATP-binding protein [K05847; EC 7.6.2.9]
- JT31_05790: ATP-binding protein [K05847; EC 7.6.2.9]
- JT31_17880: ABC transporter ATP-binding protein [K05847; EC 7.6.2.9]
- JT31_22380: glycine/betaine ABC transporter ATP-binding protein [K05847; EC 7.6.2.9]
- malE (JT31_11075): sugar ABC transporter substrate-binding protein [K10108]
- malF (JT31_11080): maltose transporter membrane protein [K10109]
- malG (JT31_11085): maltose transporter permease [K10110]
- JT31_11070: maltose/maltodextrin transporter ATP-binding protein [K10111; EC 7.5.2.-]
- JT31_14780: ABC transporter substrate-binding protein [K07323]
- JT31_14775: phospholipid ABC transporter substrate-binding protein [K02067]
- JT31_14770: ABC transporter permease [K02066]
- JT31_14785: phospholipid ABC transporter substrate-binding protein [K07122]
- JT31_14765: ABC transporter ATP-binding protein [K02065]
- JT31_09520: sugar ABC transporter substrate-binding protein [K07335]
- JT31_09530: sugar ABC transporter permease [K23535]
- JT31_09535: sugar ABC transporter permease [K23536]
- JT31_09525: heme ABC transporter ATP-binding protein [K23537]
- JT31_04835: ABC transporter substrate-binding protein [K10439]
- JT31_10815: transcriptional regulator [K10439]
- JT31_12430: D-ribose transporter subunit RbsB [K10439]
- JT31_04820: ABC transporter permease [K10440]
- JT31_04825: membrane protein [K10440]
- JT31_10810: ribose ABC transporter permease [K10440]
- rbsC (JT31_12435): ribose ABC transporter permease [K10440]
- JT31_04830: sugar ABC transporter ATPase [K10441; EC 7.5.2.7]
- JT31_10805: D-ribose transporter ATP-binding protein [K10441; EC 7.5.2.7]
- JT31_12440: sugar ABC transporter ATP-binding protein [K10441; EC 7.5.2.7]
- JT31_12445: D-ribose pyranase [K06726; EC 5.4.99.62]
- JT31_19940: sugar ABC transporter substrate-binding protein [K10540]
- mglC (JT31_19950): beta-methylgalactoside transporter permease [K10541]
- JT31_19945: sugar ABC transporter ATP-binding protein [K10542; EC 7.5.2.11]
- xylF (JT31_12725): D-xylose transporter subunit XylF [K10543]
- JT31_12715: sugar ABC transporter permease [K10544]
- JT31_12720: xylose transporter [K10545; EC 7.5.2.10]
- JT31_10775: D-allose transporter subunit [K10549]
- JT31_10785: D-allose transporter subunit [K10550]
- JT31_10780: D-allose transporter ATP-binding protein [K10551; EC 7.5.2.8]
- JT31_15665: sugar ABC transporter substrate-binding protein [K17208]
- JT31_15675: sugar ABC transporter permease [K17209]
- JT31_15670: D-ribose transporter ATP-binding protein [K17210]
- JT31_00685: ABC transporter substrate-binding protein [K05813]
- JT31_13690: glycerol-3-phosphate ABC transporter substrate-binding protein [K05813]
- JT31_00665: sugar ABC transporter permease [K05814]
- JT31_13695: glycerol-3-phosphate transporter permease [K05814]
- JT31_00670: ABC transporter permease [K05815]
- JT31_13700: glycerol-3-phosphate transporter membrane protein [K05815]
- JT31_00680: ABC transporter [K05816; EC 7.6.2.10]
- ugpC (JT31_13705): glycerol-3-phosphate transporter ATP-binding subunit [K05816; EC 7.6.2.10]
- JT31_12545: phosphate ABC transporter substrate-binding protein [K02040]
- pstC (JT31_12550): phosphate transporter permease subunit PstC [K02037]
- pstA (JT31_12555): phosphate transporter permease subunit PtsA [K02038]
- JT31_12560: phosphate ABC transporter ATP-binding protein [K02036; EC 7.3.2.1]
- JT31_15580: phosphonate ABC transporter substrate-binding protein [K02044]
- JT31_15570: phosphonate ABC transporter permease [K02042]
- JT31_15575: phosphonate ABC transporter permease [K02042]
- JT31_15585: phosphonate ABC transporter ATP-binding protein [K02041; EC 7.3.2.2]
- JT31_02890: ABC transporter substrate-binding protein [K10013]
- JT31_19315: histidine ABC transporter substrate-binding protein HisJ [K10013]
- JT31_19335: amino acid ABC transporter permease [K10015]
- JT31_19330: amino acid ABC transporter permease [K10016]
- JT31_19340: amino acid transporter [K10017; EC 7.4.2.1]
- JT31_19325: histidine ABC transporter substrate-binding protein HisJ [K10014]
- glnH (JT31_05545): glutamine ABC transporter substrate-bindnig protein [K10036]
- glnP (JT31_05550): glutamine ABC transporter permease [K10037]
- glnQ (JT31_05555): glutamine ABC transporter ATP-binding protein [K10038; EC 7.4.2.1]
- JT31_05405: arginine ABC transporter substrate-binding protein [K09996]
- JT31_05390: arginine ABC transporter substrate-binding protein [K09997]
- artM (JT31_05400): arginine transporter permease subunit ArtM [K09998]
- JT31_05395: arginine transporter permease subunit ArtQ [K09999]
- JT31_05385: arginine ABC transporter ATP-binding protein [K10000; EC 7.4.2.1]
- JT31_06475: amino acid transporter [K10001]
- JT31_06485: amino acid ABC transporter permease [K10002]
- JT31_06480: amino acid ABC transporter permease [K10003]
- artP (JT31_06490): arginine transporter ATP-binding subunit [K10004; EC 7.4.2.1]
- JT31_14470: amino acid ABC transporter substrate-binding protein [K09969]
- JT31_14465: amino acid ABC transporter permease [K09970]
- JT31_14460: amino acid ABC transporter permease [K09971]
- JT31_14455: ABC transporter ATP-binding protein [K09972; EC 7.4.2.1]
- JT31_21225: cystine transporter subunit [K02424]
- JT31_21235: amino acid ABC transporter permease [K10009]
- JT31_21240: amino acid ABC transporter ATP-binding protein [K10010; EC 7.4.2.1]
- JT31_13655: leucine ABC transporter substrate-binding protein [K01999]
- JT31_13665: leucine ABC transporter substrate-binding protein [K01999]
- JT31_13670: branched-chain amino acid transporter permease subunit LivH [K01997]
- livM (JT31_13675): leucine/isoleucine/valine transporter permease subunit [K01998]
- livG (JT31_13680): leucine/isoleucine/valine transporter ATP-binding subunit [K01995]
- livF (JT31_13685): leucine/isoleucine/valine transporter ATP-binding subunit [K01996]
- metQ (JT31_01205): DL-methionine transporter substrate-binding subunit [K02073]
- JT31_02675: methionine ABC transporter substrate-binding protein [K02073]
- metQ (JT31_08310): DL-methionine transporter substrate-binding subunit [K02073]
- JT31_18095: metal ABC transporter substrate-binding protein [K02073]
- JT31_18325: methionine ABC transporter ATPase [K02073]
- JT31_02670: methionine import system permease MetP [K02072]
- JT31_08305: DL-methionine transporter permease subunit [K02072]
- JT31_18085: metal ABC transporter permease [K02072]
- JT31_18335: methionine ABC transporter permease [K02072]
- metN (JT31_08300): DL-methionine transporter ATP-binding subunit [K02071]
- JT31_18330: methionine ABC transporter ATP-binding protein [K02071]
- JT31_01490: branched-chain amino acid ABC transporter substrate-binding protein [K11959]
- JT31_01485: urea ABC transporter permease [K11960]
- JT31_01480: amino acid ABC transporter permease [K11961]
- JT31_01475: urea ABC transporter ATP-binding protein [K11962]
- JT31_01470: urea ABC transporter ATP-binding protein [K11963]
- JT31_05985: branched-chain amino acid ABC transporter ATP-binding protein [K11963]
- JT31_00305: peptide ABC transporter substrate-binding protein [K15580]
- JT31_04880: peptide ABC transporter substrate-binding protein [K15580]
- JT31_22920: peptide ABC transporter substrate-binding protein [K15580]
- oppB (JT31_22925): oligopeptide transporter permease [K15581]
- JT31_22930: peptide ABC transporter permease [K15582]
- oppD (JT31_22935): oligopeptide transporter ATP-binding component [K15583]
- JT31_22940: peptide ABC transporter ATP-binding protein [K10823]
- JT31_01520: peptide ABC transporter substrate-binding protein [K12368]
- JT31_02845: peptide ABC transporter substrate-binding protein [K12368]
- JT31_12835: peptide ABC transporter substrate-binding protein [K12368]
- JT31_12830: peptide transporter [K12369]
- JT31_12825: peptide transporter [K12370]
- dppD (JT31_12820): peptide ABC transporter ATP-binding protein [K12371]
- dppF (JT31_12815): peptide ABC transporter ATP-binding protein [K12372]
- JT31_00245: peptide ABC transporter substrate-binding protein [K19226]
- JT31_00240: peptide ABC transporter permease [K19227]
- JT31_00235: peptide ABC transporter permease [K19228]
- JT31_00230: peptide ABC transporter ATP-binding protein [K19229]
- JT31_00225: peptide ABC transporter ATP-binding protein [K19230]
- JT31_20035: glutathione ABC transporter substrate-binding protein [K13889]
- JT31_00775: ABC transporter permease [K13890]
- JT31_20040: glutathione ABC transporter permease [K13890]
- JT31_20045: glutathione ABC transporter permease [K13891]
- JT31_20030: glutathione ABC transporter ATP-binding protein [K13892]
- JT31_19775: antibiotic ABC transporter substrate-binding protein [K13893]
- JT31_19770: microcin ABC transporter permease [K13894]
- JT31_19765: microcin ABC transporter permease [K13895]
- JT31_19760: microcin ABC transporter ATP-binding protein [K13896]
- JT31_04560: iron-hydroxamate transporter substrate-binding subunit [K23227]
- JT31_07855: ABC transporter substrate-binding protein [K23227]
- JT31_08525: iron-hydroxamate transporter substrate-binding subunit [K23227]
- JT31_04555: iron ABC transporter [K23228]
- JT31_07850: fecCD transport family protein [K23228]
- JT31_08520: iron ABC transporter [K23228]
- JT31_08530: iron-hydroxamate transporter ATP-binding subunit [K10829; EC 7.2.2.16]
- JT31_08495: vitamin B12-transporter protein BtuF [K06858]
- JT31_03570: Vitamin B12 import system permease BtuC [K06073]
- JT31_03560: vitamin B12-transporter ATPase [K06074; EC 7.6.2.8]
- znuA (JT31_21560): zinc ABC transporter substrate-binding protein [K09815]
- znuB (JT31_21550): high-affinity zinc transporter membrane component [K09816]
- znuC (JT31_21555): zinc ABC transporter ATPase [K09817; EC 7.2.2.20]
- JT31_10610: iron ABC transporter substrate-binding protein [K11604]
- JT31_10620: membrane protein [K11605]
- JT31_10625: membrane protein [K11606]
- JT31_10615: manganese/iron transporter ATP-binding protein [K11607]
- JT31_04145: outer membrane-specific lipoprotein transporter subunit LolE [K09808]
- JT31_04155: outer membrane-specific lipoprotein transporter subunit LolC [K09808]
- lolD (JT31_04150): lipoprotein ABC transporter ATP-binding protein [K09810; EC 7.6.2.-]
- JT31_19135: cytochrome C biogenesis protein CcmD [K02196]
- JT31_19130: heme ABC transporter permease [K02195]
- JT31_19125: heme ABC transporter permease [K02194]
- JT31_19120: cytochrome C biogenesis protein CcmA [K02193; EC 7.6.2.5]
- JT31_15150: lipopolysaccharide ABC transporter permease [K07091]
- JT31_15155: lipopolysaccharide ABC transporter permease [K11720]
- JT31_14735: sugar ABC transporter ATP-binding protein [K06861; EC 7.5.2.5]
- ftsX (JT31_13630): cell division protein FtsX [K09811]
- JT31_13625: cell division protein FtsE [K09812]
- JT31_05160: lipid transporter ATP-binding/permease [K11085; EC 7.5.2.6]
- JT31_07365: multidrug ABC transporter ATP-binding protein [K18889]
- JT31_07360: multidrug ABC transporter ATP-binding protein [K18890]
- JT31_00430: ATP-binding protein [K12541]
- JT31_02595: hypothetical protein [K12541]
- JT31_17150: ATP-binding protein [K12541]
- JT31_05275: amino acid ABC transporter permease [K16012]
- JT31_05270: amino acid ABC transporter permease [K16013]
- JT31_00885: macrolide transporter [K05685; EC 7.6.2.-]
- JT31_05305: macrolide transporter [K05685; EC 7.6.2.-]
- JT31_19690: multidrug transporter membrane component/ATP-binding component [K06159]
- JT31_07845: cyclic peptide transporter [K06160]

[Compounds on the reference map, across all species]
Orthophosphate; L-Glutamate; D-Glucose; Heme; Manganese; Glycine; Zinc cation; L-Alanine; L-Lysine; L-Aspartate; Glutathione; Sulfate; L-Arginine; L-Glutamine; L-Serine; Copper; L-Ornithine; L-Phenylalanine; Urea; Nitrite; Sucrose; sn-Glycerol 3-phosphate; D-Fructose; Oligopeptide; Dipeptide; Choline; Glycerol; Biotin; D-Ribose; L-Leucine; Putrescine; L-Histidine; myo-Inositol; N-Acetyl-D-glucosamine; L-Proline; L-Amino acid; D-Mannose; Cobalt ion; D-Xylose; L-Valine; Cellobiose; L-Threonine; Maltose; Adenosine; Lactose; Nitrate; Taurine; Riboflavin; L-Arabinose; HCO3-; Nickel; Inosine; Uridine; Spermidine; Thiosulfate; Deoxyguanosine; D-Galacturonate; Lipopolysaccharide; Thiamine; Xylitol; Guanosine; Mannitol; L-Isoleucine; 5-Aminolevulinate; Pectate; Cytidine; Carnitine; L-Cystine; Raffinose; Erythritol; Deoxyuridine; Deoxyadenosine; Betaine; D-Sorbitol; D-Methionine; Phospholipid; Deoxycytidine; Choline sulfate; Cyclomaltodextrin; alpha,alpha-Trehalose; Orthophosphoric monoester; Hydroxyproline; Inositol 1-phosphate; 4-Trimethylammoniobutanoate; 4-Amino-5-hydroxymethyl-2-methylpyrimidine; Sodium cation; Cyanate; D-Allose; Phthalate; Xylobiose; Bacitracin; Chitobiose; Nopaline; D-Rhamnose; Xanthosine; Lipoprotein; Maltotriose; Maltodextrin; Oleandomycin; Isomaltotriose; Digalacturonate; 2-Aminoethylphosphonate; Galactose oligosaccharide; Methyl beta-D-galactoside; (E)-4-(Trimethylammonio)but-2-enoate; Octopine; Ciprofloxacin; Melibiose; Deoxyinosine; Vitamin B12; Fe(III)hydroxamate; Fe(III)dicitrate; Fe-enterobactin; Molybdate; Norfloxacin; Capsular polysaccharide; Lipo-oligosaccharide; Teichoic acid; Hemine; Sparfloxacin; Moxifloxacin; Polymyxin B; Colistin sulfate; Fe2+; Fe3+; Alkanesulfonate; Coelichelin; AI-2; Mannopine; Nickel(2+); N-Formyl-4-amino-5-aminomethyl-2-methylpyrimidine; alpha-1,5-L-Arabinobiose; alpha-1,5-L-Arabinotriose; alpha-1,5-L-Arabinotetraose; Aldotetraouronic acid; Tungstate; D-Galactofuranose; S-Methyl-L-cysteine; Maltotetraose
